Organism: Marchantia polymorpha
Source: MapMan bin assignment (PLAZA 5.0)

Genes assigned to this bin (2):
- Mapoly0042s0082
- Mapoly2166s0001

MapMan bin: Protein translocation > nucleus > nucleocytoplasmic transport > nuclear pore complex (NPC) > nuclear basket > nucleoporin (NUA)
Identifier: 23.5.1.1.5.2
Parent bin: Protein translocation > nucleus > nucleocytoplasmic transport > nuclear pore complex (NPC) > nuclear basket
